A KEGG organism pathway
Organism: Sulfurisphaera tokodaii (Prokaryotes > Archaea > Thermoproteota > Sulfurisphaera)
Genes are placed on KEGG's reference pathway by orthology. The organism may not use every step.

Reactions:
* Benzoyl phosphate => Benzoate. Benzoyl phosphate + H2O <=> Benzoate + Orthophosphate (R01421, EC 3.6.1.7). Catalysed by acylphosphatase: acyP (STK_12335).
* Phenol => 4-Hydroxybenzoate. 4-Hydroxybenzoate <=> Phenol + CO2 (R01238, EC 4.1.1.61). Catalysed by flavin prenyltransferase: STK_03600.
* Crotonoyl-CoA => (S)-3-Hydroxybutanoyl-CoA. (S)-3-Hydroxybutanoyl-CoA <=> Crotonoyl-CoA + H2O (R03026, EC 4.2.1.17). Catalysed by enoyl-CoA hydratase: STK_24160.

The pathway described above: Aminobenzoate degradation - Sulfurisphaera tokodaii
KEGG pathway sto00627
Class: Metabolism > Xenobiotics biodegradation and metabolism
